Organism: Parazoarcus communis. Proteins placed by automatic annotation (unreviewed entries).

Sub-pathway: 7,8-dihydroneopterin triphosphate from GTP
Step 1 of 1: GTP cyclohydrolase I (EC 3.5.4.16). Genes: folE (CEW83_02470, A0A2U8GKW8), folE (CEW83_07030, A0A2U8GMY7), folE2 (CEW83_07850, A0A2U8GNB0), folE2 (CEW83_12995, A0A2U8GS43)
  GTP + H2O = 7,8-dihydroneopterin 3'-triphosphate + formate + H(+) [RHEA:17473]

Pathway: 7,8-dihydroneopterin triphosphate biosynthesis (cofactor biosynthesis) in Parazoarcus communis.
